Organism: Lupinus albus
Source: MapMan bin assignment (PLAZA 5.0)

Subunit alpha (2):
Lalb_Chr15g0084201, Lalb_Chr02g0143621

Subunit beta (2):
Lalb_Chr07g0187831, Lalb_Chr12g0209351

MapMan bin: Amino acid metabolism > biosynthesis > shikimate family > tryptophan > anthranilate synthase heterodimer
Identifier: 4.1.5.3.1
Parent bin: Amino acid metabolism > biosynthesis > shikimate family > tryptophan
Child terms with annotated genes: Amino acid metabolism > biosynthesis > shikimate family > tryptophan > anthranilate synthase heterodimer > subunit alpha (2); Amino acid metabolism > biosynthesis > shikimate family > tryptophan > anthranilate synthase heterodimer > subunit beta (2)
